S-adenosyl-L-methionine biosynthesis in Haloarcula pellucida

Class: Amino-acid biosynthesis. Proteins placed by automatic annotation (unreviewed entries).

Sub-pathway: S-adenosyl-L-methionine from L-methionine
Step 1 of 1: methionine adenosyltransferase (EC 2.5.1.6). Genes: mat (GCM10009030_05980, A0A830GJR9)
  L-methionine + ATP + H2O = S-adenosyl-L-methionine + phosphate + diphosphate [RHEA:21080]
